Pathway: Phenylalanine, tyrosine and tryptophan biosynthesis - Mammaliicoccus sciuri
KEGG pathway sscu00400
Organism: Mammaliicoccus sciuri (Prokaryotes > Bacteria > Bacilli > Mammaliicoccus)
The steps and any description are KEGG's general ones. This genome's genes are matched to them by orthology.
Class: Metabolism > Amino acid metabolism

[Shikimate pathway, phosphoenolpyruvate + erythrose-4P => chorismate (module M00022, complete in this genome)]
1. Phosphoenolpyruvate + D-Erythrose 4-phosphate => 2-Dehydro-3-deoxy-D-arabino-heptonate 7-phosphate. Phosphoenolpyruvate + D-Erythrose 4-phosphate + H2O <=> 2-Dehydro-3-deoxy-D-arabino-heptonate 7-phosphate + Orthophosphate (R01826, EC 2.5.1.54). Catalysed by 3-deoxy-7-phosphoheptulonate synthase / chorismate mutase: CEP64_04585.
2. 2-Dehydro-3-deoxy-D-arabino-heptonate 7-phosphate => 3-Dehydroquinate. 2-Dehydro-3-deoxy-D-arabino-heptonate 7-phosphate <=> 3-Dehydroquinate + Orthophosphate (R03083, EC 4.2.3.4). Catalysed by 3-dehydroquinate synthase: CEP64_05980.
3. 3-Dehydroquinate <=> 3-Dehydroshikimate. 3-Dehydroquinate <=> 3-Dehydroshikimate + H2O (R03084, EC 4.2.1.10). Catalysed by 3-dehydroquinate dehydratase I: aroD (CEP64_09240).
4. 3-Dehydroshikimate <=> Shikimate. Shikimate + NADP+ <=> 3-Dehydroshikimate + NADPH + H+ (R02413, EC 1.1.1.25). Catalysed by shikimate dehydrogenase: aroE (CEP64_05270).
5. Shikimate => Shikimate 3-phosphate. ATP + Shikimate <=> ADP + Shikimate 3-phosphate (R02412, EC 2.7.1.71). Catalysed by shikimate kinase: CEP64_05625.
6. Shikimate 3-phosphate <=> 5-O-(1-Carboxyvinyl)-3-phosphoshikimate. Phosphoenolpyruvate + Shikimate 3-phosphate <=> Orthophosphate + 5-O-(1-Carboxyvinyl)-3-phosphoshikimate (R03460, EC 2.5.1.19). Catalysed by 3-phosphoshikimate 1-carboxyvinyltransferase: aroA (CEP64_09520).
7. 5-O-(1-Carboxyvinyl)-3-phosphoshikimate => Chorismate. 5-O-(1-Carboxyvinyl)-3-phosphoshikimate <=> Chorismate + Orthophosphate (R01714, EC 4.2.3.5). Catalysed by chorismate synthase: CEP64_05975.

[Tryptophan biosynthesis, chorismate => tryptophan (module M00023, complete in this genome)]
1. Chorismate => Anthranilate. Chorismate + Ammonia <=> Anthranilate + Pyruvate + H2O (R00985, EC 4.1.3.27). Catalysed by anthranilate synthase component I: CEP64_06470; anthranilate synthase component II: CEP64_06465. Alternatively: Chorismate + L-Glutamine <=> Anthranilate + Pyruvate + L-Glutamate (R00986, EC 4.1.3.27). Catalysed by anthranilate synthase component I: CEP64_06470; anthranilate synthase component II: CEP64_06465.
2. Anthranilate <=> N-(5-Phospho-D-ribosyl)anthranilate. N-(5-Phospho-D-ribosyl)anthranilate + Diphosphate <=> Anthranilate + 5-Phospho-alpha-D-ribose 1-diphosphate (R01073, EC 2.4.2.18). Catalysed by anthranilate phosphoribosyltransferase: trpD (CEP64_06460).
3. N-(5-Phospho-D-ribosyl)anthranilate <=> 1-(2-Carboxyphenylamino)-1-deoxy-D-ribulose 5-phosphate (R03509, EC 5.3.1.24). Catalysed by phosphoribosylanthranilate isomerase: CEP64_06450.
4. 1-(2-Carboxyphenylamino)-1-deoxy-D-ribulose 5-phosphate <=> Indoleglycerol phosphate. 1-(2-Carboxyphenylamino)-1-deoxy-D-ribulose 5-phosphate <=> Indoleglycerol phosphate + CO2 + H2O (R03508, EC 4.1.1.48). Catalysed by indole-3-glycerol phosphate synthase: CEP64_06455.
5. Indoleglycerol phosphate <=> L-Tryptophan. L-Serine + Indoleglycerol phosphate <=> L-Tryptophan + D-Glyceraldehyde 3-phosphate + H2O (R02722, EC 4.2.1.20). Catalysed by tryptophan synthase alpha chain: CEP64_06440; tryptophan synthase beta chain: trpB (CEP64_06445).

[Phenylalanine biosynthesis, chorismate => phenylpyruvate => phenylalanine (module M00024, partly present)]
1. Chorismate <=> Prephenate (R01715, EC 5.4.99.5). Catalysed by chorismate mutase: CEP64_05050; 3-deoxy-7-phosphoheptulonate synthase / chorismate mutase: CEP64_04585.
2. Prephenate => Phenylpyruvate. Prephenate <=> Phenylpyruvate + H2O + CO2 (R01373, EC 4.2.1.51). Catalysed by prephenate dehydratase: CEP64_03415.
3. Phenylpyruvate <=> L-Phenylalanine. L-Phenylalanine + 2-Oxoglutarate <=> Phenylpyruvate + L-Glutamate (R00694, EC 2.6.1.9). Catalysed by histidinol-phosphate aminotransferase: CEP64_03450, hisC (CEP64_09805).

[Tyrosine biosynthesis, chorismate => HPP => tyrosine (module M00025, partly present)]
1. Chorismate <=> Prephenate. Reaction R01715 (CEP64_05050, CEP64_04585), as in step 1 of module M00024.
2. Prephenate <=> 3-(4-Hydroxyphenyl)pyruvate. Prephenate + NAD+ <=> 3-(4-Hydroxyphenyl)pyruvate + CO2 + NADH + H+ (R01728, EC 1.3.1.12). Catalysed by prephenate dehydrogenase: CEP64_06480.
3. 3-(4-Hydroxyphenyl)pyruvate <=> L-Tyrosine. L-Tyrosine + 2-Oxoglutarate <=> 3-(4-Hydroxyphenyl)pyruvate + L-Glutamate (R00734, EC 2.6.1.9). Catalysed by histidinol-phosphate aminotransferase: CEP64_03450, hisC.

[Further reactions]
- L-Arogenate => L-Phenylalanine. L-Arogenate <=> L-Phenylalanine + H2O + CO2 (R00691, EC 4.2.1.51). Catalysed by prephenate dehydratase: CEP64_03415.
- Indoleglycerol phosphate <=> Indole. Indoleglycerol phosphate <=> Indole + D-Glyceraldehyde 3-phosphate (R02340, EC 4.2.1.20). Catalysed by tryptophan synthase alpha chain: CEP64_06440; tryptophan synthase beta chain: trpB.
- Indole => L-Tryptophan. L-Serine + Indole <=> L-Tryptophan + H2O (R00674, EC 4.2.1.20). Catalysed by tryptophan synthase alpha chain: CEP64_06440; tryptophan synthase beta chain: trpB.

[Modules complete in this genome]
- Shikimate pathway, phosphoenolpyruvate + erythrose-4P => chorismate (M00022)
- Tryptophan biosynthesis, chorismate => tryptophan (M00023)
